# Peroxisome - Arachis ipaensis
KEGG pathway aip04146
Organism: Arachis ipaensis (Eukaryotes > Plants > Eudicots > Pea family)
Genes are placed on KEGG's reference pathway by orthology. The organism may not use every step.
Class: Cellular Processes > Transport and catabolism

[Interactions and regulation (reference wiring, genes placed by orthology)]
- PEX1 is linked to PEX6 (relation type not given).
- PEX7 is linked to PEX5 (relation type not given).
- PEX5 is linked to 107618029 [PEX14]/107632213 [PEX14] (relation type not given).
- PEX13 is linked to 107618029 [PEX14]/107632213 [PEX14] (relation type not given).

[Genes]
- SSE1 (107626030): peroxisome biogenesis protein 16 [K13335]
- 107643398: peroxisome biogenesis protein 3-2 isoform X1 [K13336]
- 107621155: peroxisome biogenesis protein 19-2 [K13337]
- PEX1 (107639143): LOW QUALITY PROTEIN: peroxisome biogenesis protein 1 [K13338; EC 3.6.4.-]
- PEX6 (107645610): peroxisome biogenesis protein 6 [K13339; EC 3.6.4.-]
- PEX7 (107623548): LOW QUALITY PROTEIN: peroxisome biogenesis protein 7-like [K13341]
- PEX5 (107645041): peroxisome biogenesis protein 5 [K13342]
- 107618029: peroxisomal membrane protein PEX14 isoform X1 [K13343]
- 107632213: peroxisomal membrane protein PEX14 isoform X1 [K13343]
- PEX13 (107613111): peroxisomal membrane protein 13 [K13344]
- PEX12 (107645788): peroxisome biogenesis protein 12 isoform X1 [K13345]
- PEX10 (107623815): peroxisome biogenesis factor 10 isoform X4 [K13346; EC 2.3.2.27]
- TED3 (107613951): peroxisome biogenesis protein 2 [K06664; EC 2.3.2.27, 2.3.2.36]
- 107619417: peroxisomal membrane protein PMP22 [K13347]
- PMP22 (107638637): peroxisomal membrane protein PMP22 isoform X1 [K13347]
- 107623999: protein sym-1 [K13347]
- 107604707: protein sym-1 [K13347]
- 107619414: PXMP2/4 family protein 4 [K13348]
- 107644996: PXMP2/4 family protein 4-like [K13348]
- 107613429: uncharacterized protein LOC107613429 [K13348]
- 107614062: uncharacterized protein LOC107614062 isoform X1 [K13348]
- 107629827: protein Mpv17 isoform X2 [K13348]
- 107630292: protein SYM1 [K13348]
- 107624151: PXMP2/4 family protein 2 [K13348]
- 107623732: peroxisomal nicotinamide adenine dinucleotide carrier [K13354]
- 107621614: peroxisomal nicotinamide adenine dinucleotide carrier-like isoform X1 [K13354]
- PXN (107609483): peroxisomal nicotinamide adenine dinucleotide carrier [K13354]
- 107644561: 2-hydroxyacyl-CoA lyase [K12261; EC 4.1.2.63]
- PAHX (107639257): phytanoyl-CoA dioxygenase [K00477; EC 1.14.11.18]
- 107642578: peroxisomal acyl-coenzyme A oxidase 1 [K00232; EC 1.3.3.6]
- 107629802: acyl-coenzyme A oxidase 3, peroxisomal isoform X1 [K00232; EC 1.3.3.6]
- ACX2 (107631105): acyl-coenzyme A oxidase 2, peroxisomal [K00232; EC 1.3.3.6]
- ACX4 (107625761): acyl-coenzyme A oxidase 4, peroxisomal [K00232; EC 1.3.3.6]
- 107629823: peroxisomal acyl-coenzyme A oxidase 1 [K00232; EC 1.3.3.6]
- 107625546: 3-ketoacyl-CoA thiolase 2, peroxisomal [K07513; EC 2.3.1.16]
- 107627493: 3-ketoacyl-CoA thiolase 2, peroxisomal-like [K07513; EC 2.3.1.16]
- SDRB (107630070): peroxisomal 2,4-dienoyl-CoA reductase [K13237; EC 1.3.1.124]
- 107640222: delta(3,5)-Delta(2,4)-dienoyl-CoA isomerase, peroxisomal-like [K12663; EC 5.3.3.21]
- 107617815: delta(3,5)-Delta(2,4)-dienoyl-CoA isomerase, peroxisomal [K12663; EC 5.3.3.21]
- 107616276: delta(3,5)-Delta(2,4)-dienoyl-CoA isomerase, peroxisomal-like [K12663; EC 5.3.3.21]
- 107640470: LOW QUALITY PROTEIN: delta(3,5)-Delta(2,4)-dienoyl-CoA isomerase, peroxisomal-like [K12663; EC 5.3.3.21]
- 107622538: ABC transporter D family member 1 [K25819; EC 7.6.2.4]
- 107631658: ABC transporter D family member 1 isoform X1 [K25819; EC 7.6.2.4]
- LACS9 (107607308): long chain acyl-CoA synthetase 9, chloroplastic [K01897; EC 6.2.1.3]
- 107620748: long chain acyl-CoA synthetase 2 isoform X1 [K01897; EC 6.2.1.3]
- 107646055: long chain acyl-CoA synthetase 1 isoform X1 [K01897; EC 6.2.1.3]
- LACS2 (107628942): long chain acyl-CoA synthetase 2 [K01897; EC 6.2.1.3]
- 107643257: long chain acyl-CoA synthetase 6, peroxisomal [K01897; EC 6.2.1.3]
- 107618827: long chain acyl-CoA synthetase 6, peroxisomal isoform X1 [K01897; EC 6.2.1.3]
- LACS8 (107617825): long chain acyl-CoA synthetase 8 [K01897; EC 6.2.1.3]
- 107630708: long chain acyl-CoA synthetase 5-like isoform X1 [K01897; EC 6.2.1.3]
- 107618477: long chain acyl-CoA synthetase 1 [K01897; EC 6.2.1.3]
- 107638246: probable acyl-activating enzyme 16, chloroplastic [K01897; EC 6.2.1.3]
- LACS4 (107643120): long chain acyl-CoA synthetase 4 [K01897; EC 6.2.1.3]
- 107606058: long chain acyl-CoA synthetase 9, chloroplastic-like [K01897; EC 6.2.1.3]
- NUDX19 (107622747): nudix hydrolase 19, chloroplastic [K03426; EC 3.6.1.22]
- 107623353: malonyl-CoA decarboxylase, mitochondrial isoform X2 [K01578; EC 4.1.1.9]
- 107632390: fatty acyl-CoA reductase 3-like [K13356; EC 1.2.1.84]
- 107634130: fatty acyl-CoA reductase 3 [K13356; EC 1.2.1.84]
- 107626194: fatty acyl-CoA reductase 2-like [K13356; EC 1.2.1.84]
- 107612395: alcohol-forming fatty acyl-CoA reductase-like [K13356; EC 1.2.1.84]
- 107613667: probable fatty acyl-CoA reductase 4 [K13356; EC 1.2.1.84]
- 107629319: fatty acyl-CoA reductase 3-like [K13356; EC 1.2.1.84]
- 107613816: fatty acyl-CoA reductase 3 isoform X1 [K13356; EC 1.2.1.84]
- 107627472: fatty acyl-CoA reductase 3-like [K13356; EC 1.2.1.84]
- 107613996: fatty acyl-CoA reductase 3 [K13356; EC 1.2.1.84]
- 107605166: fatty acyl-CoA reductase 3 [K13356; EC 1.2.1.84]
- 107627956: fatty acyl-CoA reductase 2-like [K13356; EC 1.2.1.84]
- 107648558: fatty acyl-CoA reductase 2-like [K13356; EC 1.2.1.84]
- 107628105: alcohol-forming fatty acyl-CoA reductase-like [K13356; EC 1.2.1.84]
- 107647526: fatty acyl-CoA reductase 3-like [K13356; EC 1.2.1.84]
- 107610396: probable fatty acyl-CoA reductase 4 [K13356; EC 1.2.1.84]
- 107610394: probable fatty acyl-CoA reductase 4 [K13356; EC 1.2.1.84]
- 107632583: alcohol-forming fatty acyl-CoA reductase-like [K13356; EC 1.2.1.84]
- MK (107605141): mevalonate kinase isoform X1 [K00869; EC 2.7.1.36]
- 107646494: mevalonate kinase-like [K00869; EC 2.7.1.36]
- AGT (107608681): serine--glyoxylate aminotransferase [K00830; EC 2.6.1.44, 2.6.1.45, 2.6.1.51]
- 107644530: isocitrate dehydrogenase [NADP] [K00031; EC 1.1.1.42]
- 107608718: isocitrate dehydrogenase [NADP] [K00031; EC 1.1.1.42]
- 107613515: isocitrate dehydrogenase [NADP] [K00031; EC 1.1.1.42]
- 107613618: probable sarcosine oxidase [K00306; EC 1.5.3.1, 1.5.3.7]
- 107635310: hydroxymethylglutaryl-CoA lyase, mitochondrial isoform X1 [K01640; EC 4.1.3.4]
- 107629064: hydroxymethylglutaryl-CoA lyase, mitochondrial [K01640; EC 4.1.3.4]
- 107623330: hydroxymethylglutaryl-CoA lyase, mitochondrial [K01640; EC 4.1.3.4]
- 107624246: peroxisomal (S)-2-hydroxy-acid oxidase [K11517; EC 1.1.3.15]
- 107612960: peroxisomal (S)-2-hydroxy-acid oxidase GLO1 isoform X1 [K11517; EC 1.1.3.15]
- 107623339: peroxisomal (S)-2-hydroxy-acid oxidase GLO1 isoform X6 [K11517; EC 1.1.3.15]
- 107632053: peroxisomal (S)-2-hydroxy-acid oxidase GLO1 [K11517; EC 1.1.3.15]
- 107609665: catalase [K03781; EC 1.11.1.6]
- 107609666: catalase isozyme 1 [K03781; EC 1.11.1.6]
- 107614081: superoxide dismutase [Cu-Zn], chloroplastic [K04565; EC 1.15.1.1]
- 107615463: superoxide dismutase [Cu-Zn], chloroplastic-like [K04565; EC 1.15.1.1]
- CSD1 (107645856): superoxide dismutase [Cu-Zn] [K04565; EC 1.15.1.1]
- 107646573: superoxide dismutase [Cu-Zn]-like [K04565; EC 1.15.1.1]
- CSD3 (107622985): superoxide dismutase [Cu-Zn] 2 isoform X1 [K04565; EC 1.15.1.1]
- 107629277: superoxide dismutase [Cu-Zn], chloroplastic [K04565; EC 1.15.1.1]
- 107611371: superoxide dismutase [Cu-Zn], chloroplastic-like [K04565; EC 1.15.1.1]
- 107623653: superoxide dismutase [Fe] 3, chloroplastic isoform X1 [K04564; EC 1.15.1.1]
- 107623220: superoxide dismutase [Mn], mitochondrial [K04564; EC 1.15.1.1]
- 107643370: superoxide dismutase [Fe] 3, chloroplastic isoform X1 [K04564; EC 1.15.1.1]
- 107614161: superoxide dismutase [Fe], chloroplastic [K04564; EC 1.15.1.1]
- 107623460: superoxide dismutase [Fe] 3, chloroplastic [K04564; EC 1.15.1.1]
- 107610263: xanthine dehydrogenase 1 [K00106; EC 1.17.1.4, 1.17.3.2]
- 107624665: xanthine dehydrogenase 1 [K00106; EC 1.17.1.4, 1.17.3.2]
- 107638671: tropinone reductase-like 3 [K11147; EC 1.1.-.-]
- 107636575: tropinone reductase-like 3 [K11147; EC 1.1.-.-]
- 107616208: LOW QUALITY PROTEIN: tropinone reductase-like 3 [K11147; EC 1.1.-.-]
